Glycerolipid metabolism in Odobenus rosmarus divergens

Class: Lipid metabolism. Proteins placed by automatic annotation (unreviewed entries).

Member: diacylglycerol kinase (ATP) (EC 2.7.1.107). Genes: DGKD (A0A2U3VM64), DGKH (A0A2U3WAK0)
  a 1,2-diacyl-sn-glycerol + ATP = a 1,2-diacyl-sn-glycero-3-phosphate + ADP + H(+) [RHEA:10272]
  1,2-di-(9Z-octadecenoyl)-sn-glycerol + ATP = 1,2-di-(9Z-octadecenoyl)-sn-glycero-3-phosphate + ADP + H(+) [RHEA:40327]
Member: diacylglycerol kinase (ATP) (EC 2.7.1.107); alkylglycerol kinase (EC 2.7.1.93). Genes: DGKQ (A0A2U3VMN2)
  a 1,2-diacyl-sn-glycerol + ATP = a 1,2-diacyl-sn-glycero-3-phosphate + ADP + H(+) [RHEA:10272]
  1,2-di-(9Z-octadecenoyl)-sn-glycerol + ATP = 1,2-di-(9Z-octadecenoyl)-sn-glycero-3-phosphate + ADP + H(+) [RHEA:40327]
  1-octadecanoyl-2-(5Z,8Z,11Z,14Z-eicosatetraenoyl)-sn-glycerol + ATP = 1-octadecanoyl-2-(5Z,8Z,11Z,14Z-eicosatetraenoyl)-sn-glycero-3-phosphate + ADP + H(+) [RHEA:40323]
  1-O-hexadecyl-sn-glycerol + ATP = 1-O-hexadecyl-sn-glycero-3-phosphate + ADP + H(+) [RHEA:41672]
  1-O-alkyl-2-acyl-sn-glycerol + ATP = 1-O-alkyl-2-acyl-sn-glycero-3-phosphate + ADP + H(+) [RHEA:44072]
  a 1-O-alkyl-sn-glycerol + ATP = a 1-O-alkyl-sn-glycero-3-phosphate + ADP + H(+) [RHEA:16937]
  1-O-hexadecyl-2-acetyl-sn-glycerol + ATP = 1-O-hexadecyl-2-acetyl-sn-glycero-3-phosphate + ADP + H(+) [RHEA:41676]
Member: diacylglycerol kinase (ATP) (EC 2.7.1.107); alkylglycerol kinase (EC 2.7.1.93). Genes: DGKZ (A0A2U3VW44)
  a 1,2-diacyl-sn-glycerol + ATP = a 1,2-diacyl-sn-glycero-3-phosphate + ADP + H(+) [RHEA:10272]
  1,2-di-(9Z-octadecenoyl)-sn-glycerol + ATP = 1,2-di-(9Z-octadecenoyl)-sn-glycero-3-phosphate + ADP + H(+) [RHEA:40327]
  1-octadecanoyl-2-(5Z,8Z,11Z,14Z-eicosatetraenoyl)-sn-glycerol + ATP = 1-octadecanoyl-2-(5Z,8Z,11Z,14Z-eicosatetraenoyl)-sn-glycero-3-phosphate + ADP + H(+) [RHEA:40323]
  1,2-didecanoyl-sn-glycerol + ATP = 1,2-didecanoyl-sn-glycero-3-phosphate + ADP + H(+) [RHEA:43428]
  a 1-O-alkyl-sn-glycerol + ATP = a 1-O-alkyl-sn-glycero-3-phosphate + ADP + H(+) [RHEA:16937]
  1-O-hexadecyl-sn-glycerol + ATP = 1-O-hexadecyl-sn-glycero-3-phosphate + ADP + H(+) [RHEA:41672]
  1-O-hexadecyl-2-acetyl-sn-glycerol + ATP = 1-O-hexadecyl-2-acetyl-sn-glycero-3-phosphate + ADP + H(+) [RHEA:41676]
  1-O-alkyl-2-acyl-sn-glycerol + ATP = 1-O-alkyl-2-acyl-sn-glycero-3-phosphate + ADP + H(+) [RHEA:44072]
  1-O-hexadecyl-2-(5Z,8Z,11Z,14Z-eicosatetraenoyl)-sn-glycerol + ATP = 1-O-hexadecyl-2-(5Z,8Z,11Z,14Z-eicosatetraenoyl)-sn-glycero-3-phosphate + ADP + H(+) [RHEA:40403]
  1-hexadecanoyl-2-(9Z-octadecenoyl)-sn-glycerol + ATP = 1-hexadecanoyl-2-(9Z-octadecenoyl)-sn-glycero-3-phosphate + ADP + H(+) [RHEA:43416]
  1-O-hexadecyl-2-(9Z-octadecenoyl)-sn-glycerol + ATP = 1-O-hexadecyl-2-(9Z-octadecenoyl)-sn-glycero-3-phosphate + ADP + H(+) [RHEA:40407]
  1-hexadecanoyl-2-(5Z,8Z,11Z,14Z-eicosatetraenoyl)-sn-glycerol + ATP = 1-hexadecanoyl-2-(5Z,8Z,11Z,14Z-eicosatetraenoyl)-sn-glycero-3-phosphate + ADP + H(+) [RHEA:40335]
  1,2-di-(5Z,8Z,11Z,14Z)-eicosatetraenoyl-sn-glycerol + ATP = 1,2-di-(5Z,8Z,11Z,14Z)-eicosatetraenoyl-sn-glycero-3-phosphate + ADP + H(+) [RHEA:40351]
  1-eicosanoyl-2-(5Z,8Z,11Z,14Z)-eicosatetraenoyl-sn-glycerol + ATP = 1-eicosanoyl-2-(5Z,8Z,11Z,14Z)-eicosatetraenoyl-sn-glycero-3-phosphate + ADP + H(+) [RHEA:40331]
  1-octadecanoyl-2-(9Z-octadecenoyl)-sn-glycerol + ATP = 1-octadecanoyl-2-(9Z-octadecenoyl)-sn-glycero-3-phosphate + ADP + H(+) [RHEA:43424]
  1,2-ditetradecanoyl-sn-glycerol + ATP = 1,2-ditetradecanoyl-sn-glycero-3-phosphate + ADP + H(+) [RHEA:43444]
  1-(9Z-octadecenoyl)-2-hexadecanoyl-sn-glycerol + ATP = 1-(9Z)-octadecenoyl-2-hexadecanoyl-sn-glycero-3-phosphate + ADP + H(+) [RHEA:43420]
  1-octadecanoyl-2-(4Z,7Z,10Z,13Z,16Z,19Z-docosahexaenoyl)-sn-glycerol + ATP = 1-octadecanoyl-2-(4Z,7Z,10Z,13Z,16Z,19Z-docosahexaenoyl)-sn-glycero-3-phosphate + ADP + H(+) [RHEA:40359]
Member: diacylglycerol kinase (ATP) (EC 2.7.1.107); alkylglycerol kinase (EC 2.7.1.93). Genes: DGKA (A0A2U3W186)
  a 1,2-diacyl-sn-glycerol + ATP = a 1,2-diacyl-sn-glycero-3-phosphate + ADP + H(+) [RHEA:10272]
  1,2-di-(9Z-octadecenoyl)-sn-glycerol + ATP = 1,2-di-(9Z-octadecenoyl)-sn-glycero-3-phosphate + ADP + H(+) [RHEA:40327]
  1-octadecanoyl-2-(5Z,8Z,11Z,14Z-eicosatetraenoyl)-sn-glycerol + ATP = 1-octadecanoyl-2-(5Z,8Z,11Z,14Z-eicosatetraenoyl)-sn-glycero-3-phosphate + ADP + H(+) [RHEA:40323]
  1,2-didecanoyl-sn-glycerol + ATP = 1,2-didecanoyl-sn-glycero-3-phosphate + ADP + H(+) [RHEA:43428]
  a 1-O-alkyl-sn-glycerol + ATP = a 1-O-alkyl-sn-glycero-3-phosphate + ADP + H(+) [RHEA:16937]
  1-O-hexadecyl-sn-glycerol + ATP = 1-O-hexadecyl-sn-glycero-3-phosphate + ADP + H(+) [RHEA:41672]
  1-O-hexadecyl-2-acetyl-sn-glycerol + ATP = 1-O-hexadecyl-2-acetyl-sn-glycero-3-phosphate + ADP + H(+) [RHEA:41676]
  1-O-alkyl-2-acyl-sn-glycerol + ATP = 1-O-alkyl-2-acyl-sn-glycero-3-phosphate + ADP + H(+) [RHEA:44072]
  1-O-hexadecyl-2-(5Z,8Z,11Z,14Z-eicosatetraenoyl)-sn-glycerol + ATP = 1-O-hexadecyl-2-(5Z,8Z,11Z,14Z-eicosatetraenoyl)-sn-glycero-3-phosphate + ADP + H(+) [RHEA:40403]
  1-hexadecanoyl-2-(9Z-octadecenoyl)-sn-glycerol + ATP = 1-hexadecanoyl-2-(9Z-octadecenoyl)-sn-glycero-3-phosphate + ADP + H(+) [RHEA:43416]
  1-O-hexadecyl-2-(9Z-octadecenoyl)-sn-glycerol + ATP = 1-O-hexadecyl-2-(9Z-octadecenoyl)-sn-glycero-3-phosphate + ADP + H(+) [RHEA:40407]
  1,2-dihexadecanoyl-sn-glycerol + ATP = 1,2-dihexadecanoyl-sn-glycero-3-phosphate + ADP + H(+) [RHEA:63324]
  2-(9Z-octadecenoyl)-glycerol + ATP = 2-(9Z-octadecenoyl)-sn-glycero-3-phosphate + ADP + H(+) [RHEA:63328]
Member: diacylglycerol kinase (ATP) (EC 2.7.1.107). Genes: DGKB (A0A2U3VXH8)
  a 1,2-diacyl-sn-glycerol + ATP = a 1,2-diacyl-sn-glycero-3-phosphate + ADP + H(+) [RHEA:10272]
  1,2-di-(9Z-octadecenoyl)-sn-glycerol + ATP = 1,2-di-(9Z-octadecenoyl)-sn-glycero-3-phosphate + ADP + H(+) [RHEA:40327]
  1-octadecanoyl-2-(5Z,8Z,11Z,14Z-eicosatetraenoyl)-sn-glycerol + ATP = 1-octadecanoyl-2-(5Z,8Z,11Z,14Z-eicosatetraenoyl)-sn-glycero-3-phosphate + ADP + H(+) [RHEA:40323]
  1,2-didecanoyl-sn-glycerol + ATP = 1,2-didecanoyl-sn-glycero-3-phosphate + ADP + H(+) [RHEA:43428]
  1-octadecanoyl-2-(9Z,12Z)-octadecadienoyl-sn-glycerol + ATP = 1-octadecanoyl-2-(9Z,12Z-octadecadienoyl)-sn-glycero-3-phosphate + ADP + H(+) [RHEA:40339]
Member: diacylglycerol kinase (ATP) (EC 2.7.1.107); alkylglycerol kinase (EC 2.7.1.93). Genes: DGKZ (A0A2U3VW87)
  a 1,2-diacyl-sn-glycerol + ATP = a 1,2-diacyl-sn-glycero-3-phosphate + ADP + H(+) [RHEA:10272]
  1,2-di-(9Z-octadecenoyl)-sn-glycerol + ATP = 1,2-di-(9Z-octadecenoyl)-sn-glycero-3-phosphate + ADP + H(+) [RHEA:40327]
  1-octadecanoyl-2-(5Z,8Z,11Z,14Z-eicosatetraenoyl)-sn-glycerol + ATP = 1-octadecanoyl-2-(5Z,8Z,11Z,14Z-eicosatetraenoyl)-sn-glycero-3-phosphate + ADP + H(+) [RHEA:40323]
  1,2-didecanoyl-sn-glycerol + ATP = 1,2-didecanoyl-sn-glycero-3-phosphate + ADP + H(+) [RHEA:43428]
  1-O-alkyl-2-acyl-sn-glycerol + ATP = 1-O-alkyl-2-acyl-sn-glycero-3-phosphate + ADP + H(+) [RHEA:44072]
  a 1-O-alkyl-sn-glycerol + ATP = a 1-O-alkyl-sn-glycero-3-phosphate + ADP + H(+) [RHEA:16937]
  1-O-hexadecyl-2-acetyl-sn-glycerol + ATP = 1-O-hexadecyl-2-acetyl-sn-glycero-3-phosphate + ADP + H(+) [RHEA:41676]
  1-O-hexadecyl-sn-glycerol + ATP = 1-O-hexadecyl-sn-glycero-3-phosphate + ADP + H(+) [RHEA:41672]
  1-O-hexadecyl-2-(5Z,8Z,11Z,14Z-eicosatetraenoyl)-sn-glycerol + ATP = 1-O-hexadecyl-2-(5Z,8Z,11Z,14Z-eicosatetraenoyl)-sn-glycero-3-phosphate + ADP + H(+) [RHEA:40403]
  1-hexadecanoyl-2-(9Z-octadecenoyl)-sn-glycerol + ATP = 1-hexadecanoyl-2-(9Z-octadecenoyl)-sn-glycero-3-phosphate + ADP + H(+) [RHEA:43416]
  1-O-hexadecyl-2-(9Z-octadecenoyl)-sn-glycerol + ATP = 1-O-hexadecyl-2-(9Z-octadecenoyl)-sn-glycero-3-phosphate + ADP + H(+) [RHEA:40407]
  1-hexadecanoyl-2-(5Z,8Z,11Z,14Z-eicosatetraenoyl)-sn-glycerol + ATP = 1-hexadecanoyl-2-(5Z,8Z,11Z,14Z-eicosatetraenoyl)-sn-glycero-3-phosphate + ADP + H(+) [RHEA:40335]
  1-eicosanoyl-2-(5Z,8Z,11Z,14Z)-eicosatetraenoyl-sn-glycerol + ATP = 1-eicosanoyl-2-(5Z,8Z,11Z,14Z)-eicosatetraenoyl-sn-glycero-3-phosphate + ADP + H(+) [RHEA:40331]
  1,2-di-(5Z,8Z,11Z,14Z)-eicosatetraenoyl-sn-glycerol + ATP = 1,2-di-(5Z,8Z,11Z,14Z)-eicosatetraenoyl-sn-glycero-3-phosphate + ADP + H(+) [RHEA:40351]
  1,2-ditetradecanoyl-sn-glycerol + ATP = 1,2-ditetradecanoyl-sn-glycero-3-phosphate + ADP + H(+) [RHEA:43444]
  1-octadecanoyl-2-(9Z-octadecenoyl)-sn-glycerol + ATP = 1-octadecanoyl-2-(9Z-octadecenoyl)-sn-glycero-3-phosphate + ADP + H(+) [RHEA:43424]
  1-(9Z-octadecenoyl)-2-hexadecanoyl-sn-glycerol + ATP = 1-(9Z)-octadecenoyl-2-hexadecanoyl-sn-glycero-3-phosphate + ADP + H(+) [RHEA:43420]
  1-octadecanoyl-2-(4Z,7Z,10Z,13Z,16Z,19Z-docosahexaenoyl)-sn-glycerol + ATP = 1-octadecanoyl-2-(4Z,7Z,10Z,13Z,16Z,19Z-docosahexaenoyl)-sn-glycero-3-phosphate + ADP + H(+) [RHEA:40359]
Member: diacylglycerol kinase (ATP) (EC 2.7.1.107); alkylglycerol kinase (EC 2.7.1.93). Genes: DGKZ (A0A2U3VW06)
  a 1,2-diacyl-sn-glycerol + ATP = a 1,2-diacyl-sn-glycero-3-phosphate + ADP + H(+) [RHEA:10272]
  1,2-di-(9Z-octadecenoyl)-sn-glycerol + ATP = 1,2-di-(9Z-octadecenoyl)-sn-glycero-3-phosphate + ADP + H(+) [RHEA:40327]
  1-octadecanoyl-2-(5Z,8Z,11Z,14Z-eicosatetraenoyl)-sn-glycerol + ATP = 1-octadecanoyl-2-(5Z,8Z,11Z,14Z-eicosatetraenoyl)-sn-glycero-3-phosphate + ADP + H(+) [RHEA:40323]
  1,2-didecanoyl-sn-glycerol + ATP = 1,2-didecanoyl-sn-glycero-3-phosphate + ADP + H(+) [RHEA:43428]
  1-O-alkyl-2-acyl-sn-glycerol + ATP = 1-O-alkyl-2-acyl-sn-glycero-3-phosphate + ADP + H(+) [RHEA:44072]
  1-O-hexadecyl-sn-glycerol + ATP = 1-O-hexadecyl-sn-glycero-3-phosphate + ADP + H(+) [RHEA:41672]
  a 1-O-alkyl-sn-glycerol + ATP = a 1-O-alkyl-sn-glycero-3-phosphate + ADP + H(+) [RHEA:16937]
  1-O-hexadecyl-2-acetyl-sn-glycerol + ATP = 1-O-hexadecyl-2-acetyl-sn-glycero-3-phosphate + ADP + H(+) [RHEA:41676]
  1-O-hexadecyl-2-(9Z-octadecenoyl)-sn-glycerol + ATP = 1-O-hexadecyl-2-(9Z-octadecenoyl)-sn-glycero-3-phosphate + ADP + H(+) [RHEA:40407]
  1-O-hexadecyl-2-(5Z,8Z,11Z,14Z-eicosatetraenoyl)-sn-glycerol + ATP = 1-O-hexadecyl-2-(5Z,8Z,11Z,14Z-eicosatetraenoyl)-sn-glycero-3-phosphate + ADP + H(+) [RHEA:40403]
  1-hexadecanoyl-2-(9Z-octadecenoyl)-sn-glycerol + ATP = 1-hexadecanoyl-2-(9Z-octadecenoyl)-sn-glycero-3-phosphate + ADP + H(+) [RHEA:43416]
  1,2-di-(5Z,8Z,11Z,14Z)-eicosatetraenoyl-sn-glycerol + ATP = 1,2-di-(5Z,8Z,11Z,14Z)-eicosatetraenoyl-sn-glycero-3-phosphate + ADP + H(+) [RHEA:40351]
  1-eicosanoyl-2-(5Z,8Z,11Z,14Z)-eicosatetraenoyl-sn-glycerol + ATP = 1-eicosanoyl-2-(5Z,8Z,11Z,14Z)-eicosatetraenoyl-sn-glycero-3-phosphate + ADP + H(+) [RHEA:40331]
  1-hexadecanoyl-2-(5Z,8Z,11Z,14Z-eicosatetraenoyl)-sn-glycerol + ATP = 1-hexadecanoyl-2-(5Z,8Z,11Z,14Z-eicosatetraenoyl)-sn-glycero-3-phosphate + ADP + H(+) [RHEA:40335]
  1-(9Z-octadecenoyl)-2-hexadecanoyl-sn-glycerol + ATP = 1-(9Z)-octadecenoyl-2-hexadecanoyl-sn-glycero-3-phosphate + ADP + H(+) [RHEA:43420]
  1-octadecanoyl-2-(9Z-octadecenoyl)-sn-glycerol + ATP = 1-octadecanoyl-2-(9Z-octadecenoyl)-sn-glycero-3-phosphate + ADP + H(+) [RHEA:43424]
  1-octadecanoyl-2-(4Z,7Z,10Z,13Z,16Z,19Z-docosahexaenoyl)-sn-glycerol + ATP = 1-octadecanoyl-2-(4Z,7Z,10Z,13Z,16Z,19Z-docosahexaenoyl)-sn-glycero-3-phosphate + ADP + H(+) [RHEA:40359]
  1,2-ditetradecanoyl-sn-glycerol + ATP = 1,2-ditetradecanoyl-sn-glycero-3-phosphate + ADP + H(+) [RHEA:43444]
Member: diacylglycerol kinase (ATP) (EC 2.7.1.107). Genes: DGKK (A0A2U3VP51), DGKH (A0A2U3WAI6)
  1,2-di-(9Z-octadecenoyl)-sn-glycerol + ATP = 1,2-di-(9Z-octadecenoyl)-sn-glycero-3-phosphate + ADP + H(+) [RHEA:40327]
  a 1,2-diacyl-sn-glycerol + ATP = a 1,2-diacyl-sn-glycero-3-phosphate + ADP + H(+) [RHEA:10272]
Member: diacylglycerol kinase (ATP) (EC 2.7.1.107). Genes: DGKI (A0A2U3X321)
  1,2-di-(9Z-octadecenoyl)-sn-glycerol + ATP = 1,2-di-(9Z-octadecenoyl)-sn-glycero-3-phosphate + ADP + H(+) [RHEA:40327]
  a 1,2-diacyl-sn-glycerol + ATP = a 1,2-diacyl-sn-glycero-3-phosphate + ADP + H(+) [RHEA:10272]
  1-octadecanoyl-2-(5Z,8Z,11Z,14Z-eicosatetraenoyl)-sn-glycerol + ATP = 1-octadecanoyl-2-(5Z,8Z,11Z,14Z-eicosatetraenoyl)-sn-glycero-3-phosphate + ADP + H(+) [RHEA:40323]
Member: diacylglycerol kinase (ATP) (EC 2.7.1.107). Genes: DGKG (A0A2U3WVG9)
  1,2-di-(9Z-octadecenoyl)-sn-glycerol + ATP = 1,2-di-(9Z-octadecenoyl)-sn-glycero-3-phosphate + ADP + H(+) [RHEA:40327]
  a 1,2-diacyl-sn-glycerol + ATP = a 1,2-diacyl-sn-glycero-3-phosphate + ADP + H(+) [RHEA:10272]
  1-octadecanoyl-2-(5Z,8Z,11Z,14Z-eicosatetraenoyl)-sn-glycerol + ATP = 1-octadecanoyl-2-(5Z,8Z,11Z,14Z-eicosatetraenoyl)-sn-glycero-3-phosphate + ADP + H(+) [RHEA:40323]
  1,2-didecanoyl-sn-glycerol + ATP = 1,2-didecanoyl-sn-glycero-3-phosphate + ADP + H(+) [RHEA:43428]
Member: diacylglycerol kinase (ATP) (EC 2.7.1.107); alkylglycerol kinase (EC 2.7.1.93). Genes: DGKZ (A0A2U3VVY0)
  1,2-di-(9Z-octadecenoyl)-sn-glycerol + ATP = 1,2-di-(9Z-octadecenoyl)-sn-glycero-3-phosphate + ADP + H(+) [RHEA:40327]
  a 1,2-diacyl-sn-glycerol + ATP = a 1,2-diacyl-sn-glycero-3-phosphate + ADP + H(+) [RHEA:10272]
  1-octadecanoyl-2-(5Z,8Z,11Z,14Z-eicosatetraenoyl)-sn-glycerol + ATP = 1-octadecanoyl-2-(5Z,8Z,11Z,14Z-eicosatetraenoyl)-sn-glycero-3-phosphate + ADP + H(+) [RHEA:40323]
  1,2-didecanoyl-sn-glycerol + ATP = 1,2-didecanoyl-sn-glycero-3-phosphate + ADP + H(+) [RHEA:43428]
  a 1-O-alkyl-sn-glycerol + ATP = a 1-O-alkyl-sn-glycero-3-phosphate + ADP + H(+) [RHEA:16937]
  1-O-alkyl-2-acyl-sn-glycerol + ATP = 1-O-alkyl-2-acyl-sn-glycero-3-phosphate + ADP + H(+) [RHEA:44072]
  1-O-hexadecyl-2-acetyl-sn-glycerol + ATP = 1-O-hexadecyl-2-acetyl-sn-glycero-3-phosphate + ADP + H(+) [RHEA:41676]
  1-O-hexadecyl-sn-glycerol + ATP = 1-O-hexadecyl-sn-glycero-3-phosphate + ADP + H(+) [RHEA:41672]
  1-O-hexadecyl-2-(5Z,8Z,11Z,14Z-eicosatetraenoyl)-sn-glycerol + ATP = 1-O-hexadecyl-2-(5Z,8Z,11Z,14Z-eicosatetraenoyl)-sn-glycero-3-phosphate + ADP + H(+) [RHEA:40403]
  1-hexadecanoyl-2-(9Z-octadecenoyl)-sn-glycerol + ATP = 1-hexadecanoyl-2-(9Z-octadecenoyl)-sn-glycero-3-phosphate + ADP + H(+) [RHEA:43416]
  1-O-hexadecyl-2-(9Z-octadecenoyl)-sn-glycerol + ATP = 1-O-hexadecyl-2-(9Z-octadecenoyl)-sn-glycero-3-phosphate + ADP + H(+) [RHEA:40407]
  1-eicosanoyl-2-(5Z,8Z,11Z,14Z)-eicosatetraenoyl-sn-glycerol + ATP = 1-eicosanoyl-2-(5Z,8Z,11Z,14Z)-eicosatetraenoyl-sn-glycero-3-phosphate + ADP + H(+) [RHEA:40331]
  1,2-di-(5Z,8Z,11Z,14Z)-eicosatetraenoyl-sn-glycerol + ATP = 1,2-di-(5Z,8Z,11Z,14Z)-eicosatetraenoyl-sn-glycero-3-phosphate + ADP + H(+) [RHEA:40351]
  1-hexadecanoyl-2-(5Z,8Z,11Z,14Z-eicosatetraenoyl)-sn-glycerol + ATP = 1-hexadecanoyl-2-(5Z,8Z,11Z,14Z-eicosatetraenoyl)-sn-glycero-3-phosphate + ADP + H(+) [RHEA:40335]
  1,2-ditetradecanoyl-sn-glycerol + ATP = 1,2-ditetradecanoyl-sn-glycero-3-phosphate + ADP + H(+) [RHEA:43444]
  1-(9Z-octadecenoyl)-2-hexadecanoyl-sn-glycerol + ATP = 1-(9Z)-octadecenoyl-2-hexadecanoyl-sn-glycero-3-phosphate + ADP + H(+) [RHEA:43420]
  1-octadecanoyl-2-(4Z,7Z,10Z,13Z,16Z,19Z-docosahexaenoyl)-sn-glycerol + ATP = 1-octadecanoyl-2-(4Z,7Z,10Z,13Z,16Z,19Z-docosahexaenoyl)-sn-glycero-3-phosphate + ADP + H(+) [RHEA:40359]
  1-octadecanoyl-2-(9Z-octadecenoyl)-sn-glycerol + ATP = 1-octadecanoyl-2-(9Z-octadecenoyl)-sn-glycero-3-phosphate + ADP + H(+) [RHEA:43424]
Member: diacylglycerol kinase (ATP) (EC 2.7.1.107). Genes: DGKB (A0A2U3VXR1), DGKG (A0A2U3WVF5)
  1,2-di-(9Z-octadecenoyl)-sn-glycerol + ATP = 1,2-di-(9Z-octadecenoyl)-sn-glycero-3-phosphate + ADP + H(+) [RHEA:40327]
  a 1,2-diacyl-sn-glycerol + ATP = a 1,2-diacyl-sn-glycero-3-phosphate + ADP + H(+) [RHEA:10272]
  1-octadecanoyl-2-(5Z,8Z,11Z,14Z-eicosatetraenoyl)-sn-glycerol + ATP = 1-octadecanoyl-2-(5Z,8Z,11Z,14Z-eicosatetraenoyl)-sn-glycero-3-phosphate + ADP + H(+) [RHEA:40323]
  1,2-didecanoyl-sn-glycerol + ATP = 1,2-didecanoyl-sn-glycero-3-phosphate + ADP + H(+) [RHEA:43428]
  1-octadecanoyl-2-(9Z,12Z)-octadecadienoyl-sn-glycerol + ATP = 1-octadecanoyl-2-(9Z,12Z-octadecadienoyl)-sn-glycero-3-phosphate + ADP + H(+) [RHEA:40339]
Member: diacylglycerol kinase (ATP) (EC 2.7.1.107); alkylglycerol kinase (EC 2.7.1.93). Genes: DGKZ (A0A2U3VVX9)
  1,2-di-(9Z-octadecenoyl)-sn-glycerol + ATP = 1,2-di-(9Z-octadecenoyl)-sn-glycero-3-phosphate + ADP + H(+) [RHEA:40327]
  a 1,2-diacyl-sn-glycerol + ATP = a 1,2-diacyl-sn-glycero-3-phosphate + ADP + H(+) [RHEA:10272]
  1-octadecanoyl-2-(5Z,8Z,11Z,14Z-eicosatetraenoyl)-sn-glycerol + ATP = 1-octadecanoyl-2-(5Z,8Z,11Z,14Z-eicosatetraenoyl)-sn-glycero-3-phosphate + ADP + H(+) [RHEA:40323]
  1,2-didecanoyl-sn-glycerol + ATP = 1,2-didecanoyl-sn-glycero-3-phosphate + ADP + H(+) [RHEA:43428]
  1-O-hexadecyl-sn-glycerol + ATP = 1-O-hexadecyl-sn-glycero-3-phosphate + ADP + H(+) [RHEA:41672]
  a 1-O-alkyl-sn-glycerol + ATP = a 1-O-alkyl-sn-glycero-3-phosphate + ADP + H(+) [RHEA:16937]
  1-O-hexadecyl-2-acetyl-sn-glycerol + ATP = 1-O-hexadecyl-2-acetyl-sn-glycero-3-phosphate + ADP + H(+) [RHEA:41676]
  1-O-alkyl-2-acyl-sn-glycerol + ATP = 1-O-alkyl-2-acyl-sn-glycero-3-phosphate + ADP + H(+) [RHEA:44072]
  1-O-hexadecyl-2-(9Z-octadecenoyl)-sn-glycerol + ATP = 1-O-hexadecyl-2-(9Z-octadecenoyl)-sn-glycero-3-phosphate + ADP + H(+) [RHEA:40407]
  1-O-hexadecyl-2-(5Z,8Z,11Z,14Z-eicosatetraenoyl)-sn-glycerol + ATP = 1-O-hexadecyl-2-(5Z,8Z,11Z,14Z-eicosatetraenoyl)-sn-glycero-3-phosphate + ADP + H(+) [RHEA:40403]
  1-hexadecanoyl-2-(9Z-octadecenoyl)-sn-glycerol + ATP = 1-hexadecanoyl-2-(9Z-octadecenoyl)-sn-glycero-3-phosphate + ADP + H(+) [RHEA:43416]
  1,2-di-(5Z,8Z,11Z,14Z)-eicosatetraenoyl-sn-glycerol + ATP = 1,2-di-(5Z,8Z,11Z,14Z)-eicosatetraenoyl-sn-glycero-3-phosphate + ADP + H(+) [RHEA:40351]
  1-eicosanoyl-2-(5Z,8Z,11Z,14Z)-eicosatetraenoyl-sn-glycerol + ATP = 1-eicosanoyl-2-(5Z,8Z,11Z,14Z)-eicosatetraenoyl-sn-glycero-3-phosphate + ADP + H(+) [RHEA:40331]
  1-hexadecanoyl-2-(5Z,8Z,11Z,14Z-eicosatetraenoyl)-sn-glycerol + ATP = 1-hexadecanoyl-2-(5Z,8Z,11Z,14Z-eicosatetraenoyl)-sn-glycero-3-phosphate + ADP + H(+) [RHEA:40335]
  1,2-ditetradecanoyl-sn-glycerol + ATP = 1,2-ditetradecanoyl-sn-glycero-3-phosphate + ADP + H(+) [RHEA:43444]
  1-(9Z-octadecenoyl)-2-hexadecanoyl-sn-glycerol + ATP = 1-(9Z)-octadecenoyl-2-hexadecanoyl-sn-glycero-3-phosphate + ADP + H(+) [RHEA:43420]
  1-octadecanoyl-2-(9Z-octadecenoyl)-sn-glycerol + ATP = 1-octadecanoyl-2-(9Z-octadecenoyl)-sn-glycero-3-phosphate + ADP + H(+) [RHEA:43424]
  1-octadecanoyl-2-(4Z,7Z,10Z,13Z,16Z,19Z-docosahexaenoyl)-sn-glycerol + ATP = 1-octadecanoyl-2-(4Z,7Z,10Z,13Z,16Z,19Z-docosahexaenoyl)-sn-glycero-3-phosphate + ADP + H(+) [RHEA:40359]
Member: diacylglycerol kinase (ATP) (EC 2.7.1.107). Genes: DGKE (A0A2U3WA72)
  1,2-di-(9Z-octadecenoyl)-sn-glycerol + ATP = 1,2-di-(9Z-octadecenoyl)-sn-glycero-3-phosphate + ADP + H(+) [RHEA:40327]
  a 1,2-diacyl-sn-glycerol + ATP = a 1,2-diacyl-sn-glycero-3-phosphate + ADP + H(+) [RHEA:10272]
  1-octadecanoyl-2-(9Z,12Z)-octadecadienoyl-sn-glycerol + ATP = 1-octadecanoyl-2-(9Z,12Z-octadecadienoyl)-sn-glycero-3-phosphate + ADP + H(+) [RHEA:40339]
  1-eicosanoyl-2-(5Z,8Z,11Z,14Z)-eicosatetraenoyl-sn-glycerol + ATP = 1-eicosanoyl-2-(5Z,8Z,11Z,14Z)-eicosatetraenoyl-sn-glycero-3-phosphate + ADP + H(+) [RHEA:40331]
  1-hexadecanoyl-2-(5Z,8Z,11Z,14Z-eicosatetraenoyl)-sn-glycerol + ATP = 1-hexadecanoyl-2-(5Z,8Z,11Z,14Z-eicosatetraenoyl)-sn-glycero-3-phosphate + ADP + H(+) [RHEA:40335]
  1,2-di-(5Z,8Z,11Z,14Z)-eicosatetraenoyl-sn-glycerol + ATP = 1,2-di-(5Z,8Z,11Z,14Z)-eicosatetraenoyl-sn-glycero-3-phosphate + ADP + H(+) [RHEA:40351]
  1,2-di-(9Z,12Z-octadecadienoyl)-sn-glycerol + ATP = 1,2-di-(9Z,12Z-octadecadienoyl)-sn-glycero-3-phosphate + ADP + H(+) [RHEA:40355]
Member: diacylglycerol O-acyltransferase (EC 2.3.1.20); retinol O-fatty-acyltransferase (EC 2.3.1.76). Genes: DGAT1 (A0A2U3VYZ5)
  1-O-(9Z-octadecyl)-3-(9Z-octadecenoyl)-glycerol + (9Z)-octadecenoyl-CoA = 1-O-(9Z-octadecenyl)-2,3-di-(9Z-octadecenoyl)glycerol + CoA [RHEA:55344]
  all-trans-retinol + hexadecanoyl-CoA = all-trans-retinyl hexadecanoate + CoA [RHEA:38175]
  2-(9Z-octadecenoyl)-glycerol + (9Z)-octadecenoyl-CoA = 1,2-di-(9Z-octadecenoyl)-sn-glycerol + CoA [RHEA:37911]
  1-(9Z-octadecenoyl)-glycerol + (9Z)-octadecenoyl-CoA = 1,2-di-(9Z-octadecenoyl)-glycerol + CoA [RHEA:37915]
  2,3-di-(9Z)-octadecenoyl-sn-glycerol + (9Z)-octadecenoyl-CoA = 1,2,3-tri-(9Z-octadecenoyl)-glycerol + CoA [RHEA:38439]
  1,3-di-(9Z-octadecenoyl)-glycerol + (9Z)-octadecenoyl-CoA = 1,2,3-tri-(9Z-octadecenoyl)-glycerol + CoA [RHEA:38435]
  hexadecane-1,2-diol + 2 hexadecanoyl-CoA = 1,2-O,O-dihexadecanoyl-1,2-hexadecanediol + 2 CoA [RHEA:38211]
  1,2-di-(9Z-octadecenoyl)-sn-glycerol + hexadecanoyl-CoA = 1,2-di-(9Z)-octadecenoyl-3-hexadecanoyl-sn-glycerol + CoA [RHEA:38163]
  13-cis-retinol + hexadecanoyl-CoA = 13-cis-retinyl hexadecanoate + CoA [RHEA:55296]
  1,2-di-(9Z-octadecenoyl)-glycerol + (9Z)-octadecenoate + H(+) = 1,2,3-tri-(9Z-octadecenoyl)-glycerol + H2O [RHEA:38379]
  1-octadecanoyl-2-(5Z,8Z,11Z,14Z-eicosatetraenoyl)-sn-glycerol + (9Z)-octadecenoyl-CoA = 1-octadecanoyl-2-(5Z,8Z,11Z,14Z)-eicosatetraenoyl-3-(9Z)-octadecenoyl-sn-glycerol + CoA [RHEA:38307]
  an acyl-CoA + a 1,2-diacyl-sn-glycerol = a triacyl-sn-glycerol + CoA [RHEA:10868]
  hexadecan-1-ol + hexadecanoyl-CoA = hexadecyl hexadecanoate + CoA [RHEA:38167]
  2-(9Z-octadecenoyl)-glycerol + hexadecanoyl-CoA = 1-hexadecanoyl-2-(9Z-octadecenoyl)-sn-glycerol + CoA [RHEA:38071]
  all-trans-retinol + an acyl-CoA = an all-trans-retinyl ester + CoA [RHEA:11488]
  1-O-(9Z-octadecenyl)-glycerol + (9Z)-octadecenoyl-CoA = 1-O-(9Z-octadecyl)-3-(9Z-octadecenoyl)-glycerol + CoA [RHEA:55340]
  1,2-di-(9Z-octadecenoyl)-sn-glycerol + (9Z)-octadecenoyl-CoA = 1,2,3-tri-(9Z-octadecenoyl)-glycerol + CoA [RHEA:38219]
  hexadecane-1,2-diol + hexadecanoyl-CoA = 2-hydroxyhexadecyl hexadecanoate + CoA [RHEA:38171]
